Glutathione biosynthesis in Bradyrhizobium niftali

Class: Sulfur metabolism. Proteins placed by automatic annotation (unreviewed entries).

Sub-pathway: glutathione from L-cysteine and L-glutamate
Step 2 of 2: glutathione synthase (EC 6.3.2.3). Genes: gshB (E4K65_39295, A0A4Y9LCP7)
  gamma-L-glutamyl-L-cysteine + glycine + ATP = glutathione + ADP + phosphate + H(+) [RHEA:13557]
